Organism: Mus musculus
Cofactors: Zinc (II) ion
EC: 6.1.1.16

Reactions catalysed:
Adenosine triphosphate + L-Cysteine + tRNA(Cys) => Adenosine monophosphate + Pyrophosphate + L-Cysteinyl-tRNA(Cys)

Enzyme or complex: Probable cysteine--tRNA ligase, mitochondrial (Cars2, UniProt Q8BYM8)